MapMan bin: Protein homeostasis > ubiquitin-proteasome system > ubiquitin-fold protein conjugation > ubiquitin conjugation (ubiquitylation) > ubiquitin-ligase E3 activities > RING-domain E3 ligase activities > RING-H2-class ligase activities > ATL-subclass ligase
Species: Capsicum annuum
Database: MapMan bin assignment (PLAZA 5.0)
Identifier: 19.2.2.1.4.3.3.1
Parent bin: Protein homeostasis > ubiquitin-proteasome system > ubiquitin-fold protein conjugation > ubiquitin conjugation (ubiquitylation) > ubiquitin-ligase E3 activities > RING-domain E3 ligase activities > RING-H2-class ligase activities

Genes assigned to this bin (4):
CAN.G890.32, CAN.G782.22, CAN.G354.65, CAN.G953.2
